Hedgehog signaling pathway - fly - Cimex lectularius (bed bug)
KEGG pathway clec04341
Organism: Cimex lectularius (bed bug) (Eukaryotes > Animals > Insects > other Insecta)
Genes are placed on KEGG's reference pathway by orthology. The organism may not use every step.
Class: Environmental Information Processing > Signal transduction

Hedgehog (Hh) signaling plays essential roles in embryonic development and adult tissue homeostasis. It is first elucidated by genetic studies in Drosophila and the core of the Hh signaling pathway is conserved in evolution. The Hh signaling components include an important complex composed of Cos2, Fu, SuFu and Ci. In the absence of Hh, Ptc inhibits Smo and the complex promotes the formation of the Ci's repressor form CiR. In the presentation of Hh, binding Hh to Ptc relieves Smo repression, which results in Ci's activation and then the increased transcription of Hh target genes in the nucleus.

[Interactions and regulation (reference wiring, genes placed by orthology)]
* ptc inhibits smo.
* hh binds 106671030 [BOI].
* hh activates ptc by binding.
* 106671030 [BOI] binds ptc.
* Su(fu) binds ci.
* 106666935 [COS2] binds ci, Pka-C1 group (Pka-C1, 106667989 [PKA], 106667912 [PKA], 106667914 [PKA], 106667915 [PKA]), CkIalpha/gish/dco and sgg.
* sgg activates ci by phosphorylation.
* CkIalpha/gish/dco activates ci by phosphorylation.
* Pka-C1 group activates ci by phosphorylation.
* Smurf activates ptc.
* Su(fu) inhibits ci.
* 106666935 [COS2] binds smo.
* CkIalpha/gish/dco activates smo by phosphorylation.
* Pka-C1 group activates smo by phosphorylation.
* Gprk2 activates smo by phosphorylation.
* The complex of slmb + Cul1 + SkpA + Roc1a ubiquitinates ci.
* ci represses expression of rdx, ptc, dpp and 106664436 [EN]/106664665 [EN].
* The complex of Cul3 + rdx ubiquitinates ci.
* ci induces expression of rdx, ptc, dpp and 106664436 [EN]/106664665 [EN].

[Genes]
* ptc (106663373): protein patched [K06225]
* smo (106660906): protein smoothened [K06226]
* 106666935: kinesin-like protein costa [K06227]
* Pka-C1 (106673119): cAMP-dependent protein kinase catalytic subunit [K04345; EC 2.7.11.11]
* 106667989: cAMP-dependent protein kinase catalytic subunit alpha-like [K04345; EC 2.7.11.11]
* 106667912: cAMP-dependent protein kinase catalytic subunit beta-like [K04345; EC 2.7.11.11]
* 106667914: cAMP-dependent protein kinase catalytic subunit-like [K04345; EC 2.7.11.11]
* 106667915: cAMP-dependent protein kinase catalytic subunit alpha-like isoform X1 [K04345; EC 2.7.11.11]
* CkIalpha (106667799): casein kinase I isoform X1 [K08957; EC 2.7.11.1]
* gish (106672428): casein kinase I isoform X1 [K08958; EC 2.7.11.1]
* dco (106672980): casein kinase I isoform X1 [K08960; EC 2.7.11.1]
* sgg (106665236): glycogen synthase kinase-3 beta isoform X1 [K03083; EC 2.7.11.26]
* ci (106664814): zinc finger protein GLI2 isoform X1 [K16799]
* Su(fu) (106670592): suppressor of fused homolog [K06229]
* slmb (106661820): beta-TrCP isoform X1 [K03362]
* Cul1 (106664545): cullin-1 [K03347]
* SkpA (106666260): S-phase kinase-associated protein 1 [K03094]
* Roc1a (106666282): RING-box protein 1A [K03868; EC 2.3.2.32]
* rdx (106664328): protein roadkill isoform X1 [K10523]
* dpp (106665529): protein decapentaplegic [K04662]
* 106664436: homeobox protein engrailed-1a-like [K09319]
* 106664665: segmentation polarity homeobox protein engrailed-like [K09319]
* hh (106668369): tiggy-winkle hedgehog protein [K06224]
* rasp (106667250): protein-cysteine N-palmitoyltransferase Rasp [K24678; EC 2.3.1.-]
* disp (106668160): protein dispatched [K24680]
* 106671030: interference hedgehog-like isoform X1 [K20245]
* Smurf (106673793): E3 ubiquitin-protein ligase SMURF2 [K04678; EC 2.3.2.26]
* Gprk2 (106662266): G protein-coupled receptor kinase 2 [K08291; EC 2.7.11.16]
* Cul3 (106666741): cullin-3 isoform X1 [K03869]
